Pathway: Folate biosynthesis - Candidatus Paraimprobicoccus trichonymphae
KEGG pathway ptrh00790
Organism: Candidatus Paraimprobicoccus trichonymphae (Prokaryotes > Bacteria > Clostridia > Paraimprobicoccus)
Projected from a reference pathway through KEGG orthologs, so not all of it need apply to this organism.
Class: Metabolism > Metabolism of cofactors and vitamins

Reactions:
- Dihydropteroate => Dihydrofolate. ATP + Dihydropteroate + L-Glutamate <=> ADP + Orthophosphate + Dihydrofolate (R02237, EC 6.3.2.12, 6.3.2.17). Catalysed by dihydrofolate synthase / folylpolyglutamate synthase: RsTaC01_0498.
- Tetrahydrofolate <=> THF-L-glutamate. ATP + Tetrahydrofolate + L-Glutamate <=> ADP + Orthophosphate + THF-L-glutamate (R00942, EC 6.3.2.17). Catalysed by dihydrofolate synthase / folylpolyglutamate synthase: RsTaC01_0498.
- THF-polyglutamate <=> THF-polyglutamate. ATP + THF-polyglutamate(n) + L-Glutamate <=> ADP + Orthophosphate + THF-polyglutamate(n+1) (R04241, EC 6.3.2.17). Catalysed by dihydrofolate synthase / folylpolyglutamate synthase: RsTaC01_0498.
